# Monobactam biosynthesis - Lelliottia sp. WB101
KEGG pathway lew00261
Organism: Lelliottia sp. WB101 (Prokaryotes > Bacteria > Enterobacteria > Lelliottia)
The steps and any description are KEGG's general ones. This genome's genes are matched to them by orthology.
Class: Metabolism > Biosynthesis of other secondary metabolites

[Reactions]
- L-Aspartate => 4-Phospho-L-aspartate. ATP + L-Aspartate <=> ADP + 4-Phospho-L-aspartate (R00480, EC 2.7.2.4). Catalysed by aspartate kinase: DAI21_03135; bifunctional aspartokinase / homoserine dehydrogenase 1: DAI21_01130; bifunctional aspartokinase / homoserine dehydrogenase 2: metL (DAI21_04970).
- Sulfate => Adenylyl sulfate. ATP + Sulfate <=> Diphosphate + Adenylyl sulfate (R00529, EC 2.7.7.4). Catalysed by sulfate adenylyltransferase subunit 1: DAI21_09470; sulfate adenylyltransferase subunit 2: DAI21_09465.
- Pyruvate + L-Aspartate 4-semialdehyde => (2S,4S)-4-Hydroxy-2,3,4,5-tetrahydrodipicolinate. L-Aspartate 4-semialdehyde + Pyruvate <=> (2S,4S)-4-Hydroxy-2,3,4,5-tetrahydrodipicolinate + H2O (R10147, EC 4.3.3.7). Catalysed by 4-hydroxy-tetrahydrodipicolinate synthase: DAI21_11305.
- (2S,4S)-4-Hydroxy-2,3,4,5-tetrahydrodipicolinate => 2,3,4,5-Tetrahydrodipicolinate. 2,3,4,5-Tetrahydrodipicolinate + NAD+ + H2O <=> (2S,4S)-4-Hydroxy-2,3,4,5-tetrahydrodipicolinate + NADH + H+ (R04198, EC 1.17.1.8). Catalysed by 4-hydroxy-tetrahydrodipicolinate reductase: DAI21_01005.
- (2S,4S)-4-Hydroxy-2,3,4,5-tetrahydrodipicolinate => 2,3,4,5-Tetrahydrodipicolinate. 2,3,4,5-Tetrahydrodipicolinate + NADP+ + H2O <=> (2S,4S)-4-Hydroxy-2,3,4,5-tetrahydrodipicolinate + NADPH + H+ (R04199, EC 1.17.1.8). Catalysed by 4-hydroxy-tetrahydrodipicolinate reductase: DAI21_01005.

[Other genes on the map]
- asd (DAI21_06105): aspartate-semialdehyde dehydrogenase [K00133; EC 1.2.1.11]
